Bacterial secretion system - Mycobacteroides chelonae
KEGG pathway mche03070
Organism: Mycobacteroides chelonae (Prokaryotes > Bacteria > Actinomycetota > Mycobacteroides)
The steps and any description are KEGG's general ones. This genome's genes are matched to them by orthology.
Only part of this genome's gene assignments is listed here.
Class: Environmental Information Processing > Membrane transport

Genes
secA (BB28_12000): preprotein translocase subunit SecA [K03070; EC 7.4.2.8]
BB28_18320: preprotein translocase subunit SecA [K03070; EC 7.4.2.8]
BB28_14415: preprotein translocase subunit SecD [K03072]
BB28_19970: preprotein translocase subunit SecE [K03073]
BB28_14410: preprotein translocase subunit SecF [K03074]
BB28_13835: preprotein translocase subunit SecG [K03075]
BB28_19390: preprotein translocase subunit SecY [K03076]
BB28_16335: signal recognition particle subunit SRP54 [K03106; EC 3.6.5.4]
BB28_16355: fused signal recognition particle receptor [K03110]
BB28_11000: sec-independent protein translocase protein TatA [K03116]
BB28_06720: sec-independent protein translocase protein TatB [K03117]
BB28_11005: sec-independent protein translocase protein TatC [K03118]
BB28_14420: preprotein translocase subunit YajC [K03210]
BB28_24825: YidC/Oxa1 family membrane protein insertase [K03217]
